Tryptophan metabolism - Paralichthys olivaceus (Japanese flounder)
KEGG pathway pov00380
Organism: Paralichthys olivaceus (Japanese flounder) (Eukaryotes > Animals > Fishes > other Teleostei)
The steps and any description are KEGG's general ones. This genome's genes are matched to them by orthology.
Class: Metabolism > Amino acid metabolism

Tryptophan metabolism, tryptophan => kynurenine => 2-aminomuconate (module M00038, complete in this genome):
1. L-Tryptophan => L-Formylkynurenine. L-Tryptophan + Oxygen <=> L-Formylkynurenine (R00678, EC 1.13.11.11, 1.13.11.52). Catalysed by tryptophan 2,3-dioxygenase: tdo2a (109625472); indoleamine 2,3-dioxygenase: ido1 (109633673).
2. L-Formylkynurenine => L-Kynurenine. L-Formylkynurenine + H2O <=> Formate + L-Kynurenine (R01959, EC 3.5.1.9). Catalysed by arylformamidase: afmid (109640746).
3. L-Kynurenine => 3-Hydroxy-L-kynurenine. L-Kynurenine + Oxygen + NADPH + H+ <=> 3-Hydroxy-L-kynurenine + NADP+ + H2O (R01960, EC 1.14.13.9). Catalysed by kynurenine 3-monooxygenase: kmo (109630304).
4. 3-Hydroxy-L-kynurenine => 3-Hydroxyanthranilate. 3-Hydroxy-L-kynurenine + H2O <=> 3-Hydroxyanthranilate + L-Alanine (R02668, EC 3.7.1.3). Catalysed by kynureninase: kynu (109639022).
5. 3-Hydroxyanthranilate => 2-Amino-3-carboxymuconate semialdehyde. 3-Hydroxyanthranilate + Oxygen <=> 2-Amino-3-carboxymuconate semialdehyde (R02665, EC 1.13.11.6). Catalysed by 3-hydroxyanthranilate 3,4-dioxygenase: haao (109631237).
6. 2-Amino-3-carboxymuconate semialdehyde => 2-Aminomuconate semialdehyde. 2-Amino-3-carboxymuconate semialdehyde <=> 2-Aminomuconate semialdehyde + CO2 (R04323, EC 4.1.1.45). Catalysed by aminocarboxymuconate-semialdehyde decarboxylase: acmsd (109631223).
7. 2-Aminomuconate semialdehyde => 2-Aminomuconate. 2-Aminomuconate semialdehyde + NAD+ + H2O <=> 2-Aminomuconate + H+ + NADH (R03889, EC 1.2.1.32). Catalysed by aminomuconate-semialdehyde dehydrogenase: aldh8a1 (109632466).

Melatonin biosynthesis, animals, tryptophan => serotonin => melatonin (module M00037, complete in this genome):
1. L-Tryptophan => 5-Hydroxy-L-tryptophan. Tetrahydrobiopterin + L-Tryptophan + Oxygen <=> 5-Hydroxy-L-tryptophan + Dihydrobiopterin + H2O (R01814, EC 1.14.16.4). Catalysed by tryptophan 5-monooxygenase: tph1a (109624178), tph2 (109644721).
2. 5-Hydroxy-L-tryptophan => Serotonin. 5-Hydroxy-L-tryptophan <=> Serotonin + CO2 (R02701, EC 4.1.1.28). Catalysed by aromatic-L-amino-acid/L-tryptophan decarboxylase: ddc (109632088).
3. Serotonin => N-Acetylserotonin. Acetyl-CoA + Serotonin <=> CoA + N-Acetylserotonin (R02911, EC 2.3.1.87). Catalysed by arylalkylamine N-acetyltransferase: aanat1 (109627400), 109644751.
4. N-Acetylserotonin => Melatonin. S-Adenosyl-L-methionine + N-Acetylserotonin <=> S-Adenosyl-L-homocysteine + Melatonin (R03130, EC 2.1.1.4). Catalysed by acetylserotonin O-methyltransferase: asmt (109631129), 109647786, asmt2 (109647889).

Further reactions:
L-Tryptophan => Tryptamine. L-Tryptophan <=> Tryptamine + CO2 (R00685, EC 4.1.1.105, 4.1.1.28). Catalysed by aromatic-L-amino-acid/L-tryptophan decarboxylase: ddc.
3-Hydroxyanthranilate => Cinnavalininate. 2 3-Hydroxyanthranilate + 4 Oxygen <=> Cinnavalininate + 2 Superoxide + 2 Hydrogen peroxide + 2 H+ (R02670, EC 1.11.1.6). Catalysed by catalase: cat (109624557).
Indole-3-acetaldehyde => Indole-3-acetate. Indole-3-acetaldehyde + NAD+ + H2O <=> Indole-3-acetate + NADH + H+ (R02678, EC 1.2.1.3). Catalysed by aldehyde dehydrogenase (NAD+): aldh2 (109632237), aldh3a2b (109635840), 109640111, 109640120, aldh16a1 (109644867); aldehyde dehydrogenase family 9 member A1: aldh9a1a.1 (109625726), aldh9a1b (109643918); aldehyde dehydrogenase family 7 member A1: aldh7a1 (109625620).
L-Tryptophan => Indolepyruvate. L-Tryptophan + H2O + Oxygen <=> Indolepyruvate + Ammonia + Hydrogen peroxide (R00677, EC 1.4.3.2). Catalysed by L-amino-acid oxidase: il4i1 (109639351), 109644254.
L-Formylkynurenine => Formylanthranilate. L-Formylkynurenine + H2O <=> Formylanthranilate + L-Alanine (R03936, EC 3.7.1.3). Catalysed by kynureninase: kynu.
Formylanthranilate => Anthranilate. Formylanthranilate + H2O <=> Formate + Anthranilate (R00988, EC 3.5.1.9). Catalysed by arylformamidase: afmid.
L-Kynurenine => Anthranilate. L-Kynurenine + H2O <=> Anthranilate + L-Alanine (R00987, EC 3.7.1.3). Catalysed by kynureninase: kynu.
L-Kynurenine => 4-(2-Aminophenyl)-2,4-dioxobutanoate. L-Kynurenine + 2-Oxoglutarate <=> 4-(2-Aminophenyl)-2,4-dioxobutanoate + L-Glutamate (R01956, EC 2.6.1.7). Catalysed by kynurenine---oxoglutarate transaminase / cysteine-S-conjugate beta-lyase / glutamine---phenylpyruvate transaminase: kyat3 (109625862), kyat1 (109626496); kynurenine/2-aminoadipate aminotransferase: aadat (109634852).
3-Hydroxy-L-kynurenine => 4-(2-Amino-3-hydroxyphenyl)-2,4-dioxobutanoate. 3-Hydroxy-L-kynurenine + 2-Oxoglutarate <=> 4-(2-Amino-3-hydroxyphenyl)-2,4-dioxobutanoate + L-Glutamate (R04171, EC 2.6.1.7). Catalysed by kynurenine---oxoglutarate transaminase / cysteine-S-conjugate beta-lyase / glutamine---phenylpyruvate transaminase: kyat3, kyat1; kynurenine/2-aminoadipate aminotransferase: aadat.
3-Hydroxykynurenamine => 4,8-Dihydroxyquinoline. 3-Hydroxykynurenamine + Oxygen <=> 4,8-Dihydroxyquinoline + Ammonia + Hydrogen peroxide (R04907, EC 1.4.3.4). Catalysed by monoamine oxidase: 109639840, maoa (109644707).
2-Oxoadipate => Glutaryl-CoA. 2-Oxoadipate + CoA + NAD+ <=> Glutaryl-CoA + CO2 + NADH + H+ (R01933, EC 1.2.1.-). Catalysed by dihydrolipoyl dehydrogenase: dldh (109624529); 2-oxoglutarate dehydrogenase E2 component (dihydrolipoamide succinyltransferase): dlst (109628217), 109636126; 2-oxoadipate dehydrogenase E1 component: dhtkd1 (109624521).
Glutaryl-CoA => Crotonoyl-CoA. Glutaryl-CoA + Electron-transferring flavoprotein <=> Crotonoyl-CoA + Reduced electron-transferring flavoprotein + CO2 (R02488, EC 1.3.8.6). Catalysed by glutaryl-CoA dehydrogenase: gcdha (109627202), gcdhb (109643747).
Crotonoyl-CoA => (S)-3-Hydroxybutanoyl-CoA. (S)-3-Hydroxybutanoyl-CoA <=> Crotonoyl-CoA + H2O (R03026, EC 4.2.1.17). Catalysed by enoyl-CoA hydratase: echs1 (109629600); enoyl-CoA hydratase / 3-hydroxyacyl-CoA dehydrogenase / 3,2-trans-enoyl-CoA isomerase: ehhadh (109631473); enoyl-CoA hydratase / long-chain 3-hydroxyacyl-CoA dehydrogenase: hadhab (109636387).
(S)-3-Hydroxybutanoyl-CoA => Acetoacetyl-CoA. (S)-3-Hydroxybutanoyl-CoA + NAD+ <=> Acetoacetyl-CoA + NADH + H+ (R01975, EC 1.1.1.35). Catalysed by 3-hydroxyacyl-CoA dehydrogenase: hadh (109638243); enoyl-CoA hydratase / 3-hydroxyacyl-CoA dehydrogenase / 3,2-trans-enoyl-CoA isomerase: ehhadh.
Acetoacetyl-CoA => Acetyl-CoA. 2 Acetyl-CoA <=> CoA + Acetoacetyl-CoA (R00238, EC 2.3.1.9). Catalysed by acetyl-CoA C-acetyltransferase: acat1 (109628272), acat2 (109635939).
5-Hydroxy-L-tryptophan => 5-Hydroxy-N-formylkynurenine. 5-Hydroxy-L-tryptophan + Oxygen <=> 5-Hydroxy-N-formylkynurenine (R02702, EC 1.13.11.52). Catalysed by indoleamine 2,3-dioxygenase: ido1.
5-Hydroxy-N-formylkynurenine => 5-Hydroxykynurenine. 5-Hydroxy-N-formylkynurenine + H2O <=> 5-Hydroxykynurenine + Formate (R04911, EC 3.5.1.9). Catalysed by arylformamidase: afmid.
5-Hydroxykynurenine => 5-Hydroxykynurenamine. 5-Hydroxykynurenamine + CO2 <=> 5-Hydroxykynurenine (R04909, EC 4.1.1.28). Catalysed by aromatic-L-amino-acid/L-tryptophan decarboxylase: ddc.
5-Hydroxykynurenamine => 4,6-Dihydroxyquinoline. 5-Hydroxykynurenamine + H2O + Oxygen <=> 4,6-Dihydroxyquinoline + Ammonia + Hydrogen peroxide + H2O (R04908, EC 1.4.3.4). Catalysed by monoamine oxidase: 109639840, maoa.
Serotonin => 5-Hydroxyindoleacetaldehyde. Serotonin + H2O + Oxygen <=> 5-Hydroxyindoleacetaldehyde + Ammonia + Hydrogen peroxide (R02908, EC 1.4.3.4). Catalysed by monoamine oxidase: 109639840, maoa.
5-Hydroxyindoleacetaldehyde => 5-Hydroxyindoleacetate. 5-Hydroxyindoleacetaldehyde + NAD+ + H2O <=> 5-Hydroxyindoleacetate + H+ + NADH (R04903, EC 1.2.1.3). Catalysed by aldehyde dehydrogenase (NAD+): aldh2, aldh3a2b, 109640111, 109640120, aldh16a1; aldehyde dehydrogenase family 9 member A1: aldh9a1a.1, aldh9a1b; aldehyde dehydrogenase family 7 member A1: aldh7a1.
5-Hydroxyindoleacetate => 5-Methoxyindoleacetate. S-Adenosyl-L-methionine + 5-Hydroxyindoleacetate <=> S-Adenosyl-L-homocysteine + 5-Methoxyindoleacetate (R04905, EC 2.1.1.4). Catalysed by acetylserotonin O-methyltransferase: asmt, 109647786, asmt2.
5-Hydroxyindoleacetaldehyde => 5-Hydroxyindoleacetate. 5-Hydroxyindoleacetaldehyde + Oxygen + H2O <=> 5-Hydroxyindoleacetate + Hydrogen peroxide (R04904, EC 1.2.3.1). Catalysed by aldehyde oxidase: aox5 (109639006), aox6 (109639051).
Serotonin => Formyl-5-hydroxykynurenamine. Serotonin + Oxygen <=> Formyl-5-hydroxykynurenamine (R02909, EC 1.13.11.52). Catalysed by indoleamine 2,3-dioxygenase: ido1.
Melatonin => Formyl-N-acetyl-5-methoxykynurenamine. Melatonin + Oxygen <=> Formyl-N-acetyl-5-methoxykynurenamine (R03628, EC 1.13.11.52). Catalysed by indoleamine 2,3-dioxygenase: ido1.
Melatonin => 6-Hydroxymelatonin. Melatonin + [Reduced NADPH---hemoprotein reductase] + Oxygen <=> 6-Hydroxymelatonin + [Oxidized NADPH---hemoprotein reductase] + H2O (R03629, EC 1.14.14.1). Catalysed by cytochrome P450 family 1 subfamily B1: cyp1b1 (109629221).
Tryptamine => Indole-3-acetaldehyde. Tryptamine + H2O + Oxygen <=> Indole-3-acetaldehyde + Ammonia + Hydrogen peroxide (R02173, EC 1.4.3.22, 1.4.3.4). Catalysed by monoamine oxidase: 109639840, maoa; diamine oxidase: aoc1 (109629489).

Modules complete in this genome:
Melatonin biosynthesis, animals, tryptophan => serotonin => melatonin (M00037)
Tryptophan metabolism, tryptophan => kynurenine => 2-aminomuconate (M00038)
NAD biosynthesis, tryptophan => quinolinate => NAD (M00912)
